Organism: Brevibacillus parabrevis. Proteins placed by automatic annotation (unreviewed entries).

Sub-pathway: L-homoserine from L-aspartate
Step 1 of 3: aspartate kinase (EC 2.7.2.4). Genes: dapG (BPA01_04690, A0A4Y3PI54), yclM (BPA01_22190, A0A4Y3PNF9), lysC (BPA01_31460, A0A4Y3PNK8)
  L-aspartate + ATP = 4-phospho-L-aspartate + ADP [RHEA:23776]
Step 2 of 3: aspartate-semialdehyde dehydrogenase (EC 1.2.1.11). Genes: asd (BPA01_04700, A0A4Y3P8V2)
  L-aspartate 4-semialdehyde + phosphate + NADP(+) = 4-phospho-L-aspartate + NADPH + H(+) [RHEA:24284]
Step 3 of 3: homoserine dehydrogenase (EC 1.1.1.3). Genes: BPA01_13570 (A0A4Y3PEL9), BPA01_07080 (A0A4Y3PIS4), hom (BPA01_44900, A0A4Y3PK82)
  L-homoserine + NADP(+) = L-aspartate 4-semialdehyde + NADPH + H(+) [RHEA:15761]

Sub-pathway: L-methionine from L-homocysteine (MetE route)
Step 1 of 1: 5-methyltetrahydropteroyltriglutamate--homocysteine S-methyltransferase (EC 2.1.1.14). Genes: metE (BPA01_19710, A0A4Y3PPW6)
  5-methyltetrahydropteroyltri-L-glutamate + L-homocysteine = tetrahydropteroyltri-L-glutamate + L-methionine [RHEA:21196]

Sub-pathway: L-methionine from L-homocysteine (MetH route)
Step 1 of 1: methionine synthase (EC 2.1.1.13). Genes: BPA01_10650 (A0A4Y3PFI7)
  (6S)-5-methyl-5,6,7,8-tetrahydrofolate + L-homocysteine = (6S)-5,6,7,8-tetrahydrofolate + L-methionine [RHEA:11172]

Sub-pathway: O-acetyl-L-homoserine from L-homoserine
Step 1 of 1: homoserine O-acetyltransferase (EC 2.3.1.31). Genes: metAA (BPA01_16550, A0A4Y3PH28)
  L-homoserine + acetyl-CoA = O-acetyl-L-homoserine + CoA [RHEA:13701]

Pathway: L-methionine biosynthesis via de novo pathway (amino-acid biosynthesis) in Brevibacillus parabrevis.
